Organism: Acinetobacter guerrae. Proteins placed by automatic annotation (unreviewed entries).

Sub-pathway: FAD from FMN
Step 1 of 1: FAD synthase (EC 2.7.7.2); riboflavin kinase (EC 2.7.1.26). Genes: ribF (D7V21_09865, A0A3A8EXD6)
  FMN + ATP + H(+) = FAD + diphosphate [RHEA:17237]
  riboflavin + ATP = FMN + ADP + H(+) [RHEA:14357]

Pathway: FAD biosynthesis (cofactor biosynthesis) in Acinetobacter guerrae.
